# Ribosome - Desulfohalobium retbaense
KEGG pathway drt03010
Organism: Desulfohalobium retbaense (Prokaryotes > Bacteria > Thermodesulfobacteriota > Desulfohalobium)
Genes are placed on KEGG's reference pathway by orthology. The organism may not use every step.
Class: Genetic Information Processing > Translation

[Genes]
- Dret_0147: ribosomal protein S1 [K02945]
- Dret_1941: ribosomal protein S2 [K02967]
- Dret_2059: ribosomal protein S3 [K02982]
- Dret_2040: ribosomal protein S4 [K02986]
- Dret_2048: ribosomal protein S5 [K02988]
- Dret_1094: ribosomal protein S6 [K02990]
- Dret_2069: ribosomal protein S7 [K02992]
- Dret_2051: ribosomal protein S8 [K02994]
- Dret_0734: ribosomal protein S9 [K02996]
- Dret_2066: ribosomal protein S10 [K02946]
- Dret_2041: 30S ribosomal protein S11 [K02948]
- Dret_2070: ribosomal protein S12 [K02950]
- Dret_2042: 30S ribosomal protein S13 [K02952]
- Dret_2052: ribosomal protein S14 [K02954]
- Dret_0490: ribosomal protein S15 [K02956]
- Dret_2025: ribosomal protein S16 [K02959]
- Dret_2056: 30S ribosomal protein S17 [K02961]
- Dret_1095: ribosomal protein S18 [K02963]
- Dret_2061: ribosomal protein S19 [K02965]
- Dret_1685: ribosomal protein S20 [K02968]
- Dret_1898: ribosomal protein S21 [K02970]
- Dret_2075: ribosomal protein L1 [K02863]
- Dret_2062: ribosomal protein L2 [K02886]
- Dret_2065: 50S ribosomal protein L3 [K02906]
- Dret_2064: ribosomal protein L4/L1e [K02926]
- Dret_2053: ribosomal protein L5 [K02931]
- Dret_2050: ribosomal protein L6 [K02933]
- Dret_2073: ribosomal protein L7/L12 [K02935]
- Dret_1096: ribosomal protein L9 [K02939]
- Dret_2074: ribosomal protein L10 [K02864]
- Dret_2076: ribosomal protein L11 [K02867]
- Dret_0735: ribosomal protein L13 [K02871]
- Dret_2055: ribosomal protein L14 [K02874]
- Dret_2046: ribosomal protein L15 [K02876]
- Dret_2058: ribosomal protein L16 [K02878]
- Dret_2038: ribosomal protein L17 [K02879]
- Dret_2049: ribosomal protein L18 [K02881]
- Dret_2021: ribosomal protein L19 [K02884]
- Dret_0046: ribosomal protein L20 [K02887]
- Dret_2182: ribosomal protein L21 [K02888]
- Dret_2060: ribosomal protein L22 [K02890]
- Dret_2063: Ribosomal protein L25/L23 [K02892]
- Dret_2054: ribosomal protein L24 [K02895]
- Dret_0840: ribosomal 5S rRNA E-loop binding protein Ctc/L25/TL5 [K02897]
- Dret_2181: ribosomal protein L27 [K02899]
- Dret_1410: ribosomal protein L28 [K02902]
- Dret_2057: ribosomal protein L29 [K02904]
- Dret_2047: ribosomal protein L30 [K02907]
- Dret_2084: ribosomal protein L31 [K02909]
- Dret_1412: ribosomal protein L32 [K02911]
- Dret_2079: ribosomal protein L33 [K02913]
- Dret_2142: ribosomal protein L34 [K02914]
- Dret_0045: ribosomal protein L35 [K02916]
- Dret_2043: ribosomal protein L36 [K02919]
- Dret_R0034: 16S ribosomal RNA [K01977]
- Dret_R0054: 16S ribosomal RNA [K01977]
- Dret_R0031: 23S ribosomal RNA [K01980]
- Dret_R0051: 23S ribosomal RNA [K01980]
- Dret_R0030: 5S ribosomal RNA [K01985]
- Dret_R0050: 5S ribosomal RNA [K01985]
